3-deoxy-D-manno-octulosonate biosynthesis in Szabonella alba

Class: Carbohydrate biosynthesis. Proteins placed by automatic annotation (unreviewed entries).

Sub-pathway: 3-deoxy-D-manno-octulosonate from D-ribulose 5-phosphate
Step 2 of 3: 3-deoxy-8-phosphooctulonate synthase (EC 2.5.1.55). Genes: kdsA (JL811_09070, A0A8K0Y101)
  D-arabinose 5-phosphate + phosphoenolpyruvate + H2O = 3-deoxy-alpha-D-manno-2-octulosonate-8-phosphate + phosphate [RHEA:14053]
